Organism: Oryza nivara
Source: OnivaraCyc enzyme list, placed on PMN pathways by enzyme name (computationally predicted pathway/genome database)

Reactions in order:
1. a 2,3,4-saturated (3R)-3-hydroxyacyl-CoA <=> a 2,3,4-saturated (3S)-3-hydroxyacyl-CoA (EC 5.1.2.3)
   enzyme: 3-hydroxybutyryl-CoA epimerase, encoded by ONIVA05G04200, ONIVA05G03590, ONIVA10G03440, ONIVA04G06130, ONIVA01G17190, ONIVA07G05630
2. a 2,3,4-saturated (3R)-3-hydroxyacyl-CoA => a (2E)-2-enoyl-CoA + H2O (EC 4.2.1.119)
   enzyme: D-specific enoyl-CoA hydratase, encoded by ONIVA06G08360, ONIVA05G06170, ONIVA09G19500, ONIVA02G33450
3. a (2E,4Z)-2,4-dienoyl-CoA + NADPH + H+ => a (3E)-3-enoyl-CoA + NADP+ (EC 1.3.1.124)
   enzyme: 2,4-dienoyl-CoA reductase, encoded by ONIVA04G24240
4. a (3E)-3-enoyl-CoA <=> a (2E)-2-enoyl-CoA (EC 5.3.3.8)
   enzyme: enoyl-CoA isomerase, encoded by ONIVA05G04200, ONIVA05G03590, ONIVA11G09340, ONIVA11G09350, ONIVA11G09360, ONIVA11G09530, ONIVA10G03440, ONIVA04G06130, ONIVA01G17190, ONIVA08G22220, ONIVA07G05630, ONIVA01G08920
5. a (2E)-2-enoyl-CoA + H2O <=> a 2,3,4-saturated (3S)-3-hydroxyacyl-CoA (EC 4.2.1.17)
   enzyme: enoyl-CoA hydratase, encoded by ONIVA02G28760, ONIVA05G04200, ONIVA05G03590, ONIVA10G03440, ONIVA04G06130, ONIVA01G17190, ONIVA07G05630
   follows step 2

Genes (18): ONIVA05G04200, ONIVA05G03590, ONIVA10G03440, ONIVA04G06130, ONIVA01G17190, ONIVA07G05630, ONIVA06G08360, ONIVA05G06170, ONIVA09G19500, ONIVA02G33450, ONIVA04G24240, ONIVA11G09340, ONIVA11G09350, ONIVA11G09360, ONIVA11G09530, ONIVA08G22220, ONIVA01G08920, ONIVA02G28760

The pathway described above is: unsaturated, even numbered fatty acid β-oxidation

Identifier: PWY-5138
Synonyms: fatty acid β-oxidation IV (unsaturated, even number)
Pathway class: Fatty Acid Degradation
Evidence in the reference record: computational

Summary (from the reference record of this pathway):
Some of the most prevalent fatty acids in lipid storage tissues, such as linoleate and α-linolenate, contain cis-double bonds on even-numbered carbons. When such fatty acids are processed by the first enzyme of the core β-oxidation pathway, short-chain acyl-CoA oxidase (see fatty acid β-oxidation II (peroxisome)), they are converted into a (2E,4Z)-2,4-dienoyl-CoA. This intermediate cannot proceed directly through the core β-oxidation pathway, and must be processed via either of two alternative routes. In the first route a (2E,4Z)-2,4-dienoyl-CoA enters the so called reductase/isomerase pathway, which involves the enzymes 2,4-dienoyl-CoA reductase and delta-3, delta2-enoyl-CoA isomerase. In this route the dienoyl-CoA is converted to a (2E)-2-enoyl-CoA, which can be processed further by the core β-oxidation pathway. Alternatively, a (2E,4Z)-2,4-dienoyl-CoA can be converted to a (2Z)-2-enoyl-CoA through one more cycle of core beta-oxidation pathway. A cis-2-enoyl-CoA cannot be completely degraded via the core β-oxidation pathway since its hydratation yields a 2,3,4-saturated (3R)-3-hydroxyacyl-CoA which is not a substrate for ENZRXN-12592. Thus, the D-3-hydroxyacyl-CoA enters the so called epimerase pathway that involves converting a 2,3,4-saturated (3R)-3-hydroxyacyl-CoA to a 2,3,4-saturated (3S)-3-hydroxyacyl-CoA by ENZRXN-12606. Alternatively, this conversion can be performed by two stereo-specific enoyl-CoA hydratases. The L-3-hydroxyacyl-CoA then returns to the core β-oxidation pathway for complete degradation. The ENZRXN-12609 and ENZRXN-12606 activities, together with two enzyme activities also found in the core β-oxidation pathway, namely ENZRXN-12601 (2-enoyl-CoA hydratase I) and ENZRXN-12592, are attributed to a single multifunctional protein (MFP). Studies in Cucumis sativus cotyledon suggested the epimerase pathway is much more effective than the reductase/isomerase pathway [PMID 1879422], whereas studies in Arabidopsis thaliana indicated that both pathways have a similar contribution [PMID 11080293].
